RNA processing > organelle machinery > RNA modification > C-to-U RNA editing > PPR-type RNA editing factor activities > RNA editing factor (SLO4)
Brassica oleracea, MapMan bin assignment (PLAZA 5.0)

Identifier: 16.11.3.3.4.38
Parent bin: RNA processing > organelle machinery > RNA modification > C-to-U RNA editing > PPR-type RNA editing factor activities

Genes assigned to this bin (1):
- BolC3t20127H
